Fatty acid synthesis in Bifidobacterium adolescentis ERR2230153
Subsystem of AGORA2 Bifidobacterium adolescentis ERR2230153, a genome-scale metabolic model of Bifidobacterium adolescentis ERR2230153, version 2.01. It holds 97 reactions and 6 genes.

- 10-methyl-3-oxo-undecanoyl-ACP + H+ + NADPH <=> 10-methyl-3-hydroxy-undecanoyl-ACP + NADP+ in the cytosol. 10-methyl-3-oxo-undecanoyl-ACPNADP+ oxidoreductase (EC 1.1.1.100), encoded by ERR2230153.contigs.RAST.CDS.1711 or ERR2230153.contigs.RAST.CDS.1761.
- 12-methyl-3-oxo-tridecanoyl-ACP + H+ + NADPH <=> 12-methyl-3-hydroxy-tridecanoyl-ACP + NADP+ in the cytosol. 12-methyl-3-oxo-tridecanoyl-ACPNADP+ oxidoreductase (EC 1.1.1.100), encoded by ERR2230153.contigs.RAST.CDS.1711 or ERR2230153.contigs.RAST.CDS.1761.
- 14-methyl-3-oxo-pentadecanoyl-ACP + H+ + NADPH <=> 14-methyl-3-hydroxy-pentadecanoyl-ACP + NADP+ in the cytosol. 14-methyl-3-oxo-pentadecanoyl-ACPNADP+ oxidoreductase (EC 1.1.1.100), encoded by ERR2230153.contigs.RAST.CDS.1761 or ERR2230153.contigs.RAST.CDS.1711.
- 4-methyl-3-oxo-pentanoyl-ACP + H+ + NADPH <=> 4-methyl-3-hydroxy-pentanoyl-ACP + NADP+ in the cytosol. 4-methyl-3-oxo-pentanoyl-ACPNADP+ oxidoreductase (EC 1.1.1.100), encoded by ERR2230153.contigs.RAST.CDS.1711 or ERR2230153.contigs.RAST.CDS.1761.
- 6-methyl-3-oxo-heptanoyl-ACP + H+ + NADPH <=> 6-methyl-3-hydroxy-heptanoyl-ACP + NADP+ in the cytosol. 6-methyl-3-oxo-heptanoyl-ACPNADP+ oxidoreductase (EC 1.1.1.100), encoded by ERR2230153.contigs.RAST.CDS.1761 or ERR2230153.contigs.RAST.CDS.1711.
- 8-methyl-3-oxo-nonanoyl-ACP + H+ + NADPH <=> 8-methyl-3-hydroxy-nonanoyl-ACP + NADP+ in the cytosol. 8-methyl-3-oxo-nonanoyl-ACPNADP+ oxidoreductase (EC 1.1.1.100), encoded by ERR2230153.contigs.RAST.CDS.1761 or ERR2230153.contigs.RAST.CDS.1711.
- 3-methylbutanoyl-ACP,isovaleryl-ACP + H+ + Malonyl-[acyl-carrier protein] => 5-methyl-3-oxo-hexanoyl-ACP + acyl carrier protein + CO2 in the cytosol. 3-methylbutanoyl-ACPmalonyl-[acyl-carrier-protein] C-acyltransferase (decarboxylating) (EC 2.3.1.41), no gene assigned.
- 5-methyl-3-oxo-hexanoyl-ACP + H+ + NADPH <=> 5-methyl-3-hydroxy-hexanoyl-ACP + NADP+ in the cytosol. 5-methyl-3-oxo-hexanoyl-ACPNADP+ oxidoreductase (EC 1.1.1.100), encoded by ERR2230153.contigs.RAST.CDS.1711 or ERR2230153.contigs.RAST.CDS.1761.
- 5-methyl-3-hydroxy-hexanoyl-ACP => 5-methyl-trans-hex-2-enoyl-ACP + H2O in the cytosol. 5-methyl-3-hydroxy-hexanoyl-ACP hydro-lyase (EC 4.2.1.59), no gene assigned.
- 5-methyl-trans-hex-2-enoyl-ACP + H+ + NADPH => 5-methyl-hexanoyl-ACP + NADP+ in the cytosol. 5mthex2eACP[c][e]:nad[c]P+ oxidoreductase (A-specific) (EC 1.3.1.10), no gene assigned.
- 5-methyl-hexanoyl-ACP + H+ + Malonyl-[acyl-carrier protein] => 7-methyl-3-oxo-octanoyl-ACP + acyl carrier protein + CO2 in the cytosol. 5-methyl-hexanoyl-ACPmalonyl-[acyl-carrier-protein] C-acyltransferase (decarboxylating) (EC 2.3.1.41), no gene assigned.
- 7-methyl-3-oxo-octanoyl-ACP + H+ + NADPH <=> 7-methyl-3-hydroxy-octanoyl-ACP + NADP+ in the cytosol. 7-methyl-3-oxo-octanoyl-ACPNADP+ oxidoreductase (EC 1.1.1.100), encoded by ERR2230153.contigs.RAST.CDS.1711 or ERR2230153.contigs.RAST.CDS.1761.
- 7-methyl-3-hydroxy-octanoyl-ACP => 7-methyl-trans-oct-2-enoyl-ACP + H2O in the cytosol. 7-methyl-3-hydroxy-octanoyl-ACP hydro-lyase (EC 4.2.1.59), no gene assigned.
- 7-methyl-trans-oct-2-enoyl-ACP + H+ + NADPH => 7-methyl-octanoyl-ACP + NADP+ in the cytosol. 7mtoct2eACP[c][e]:nad[c]P+ oxidoreductase (A-specific) (EC 1.3.1.10), no gene assigned.
- 7-methyl-octanoyl-ACP + H+ + Malonyl-[acyl-carrier protein] => 9-methyl-3-oxo-decanoyl-ACP + acyl carrier protein + CO2 in the cytosol. 7-methyl-octanoyl-ACPmalonyl-[acyl-carrier-protein] C-acyltransferase (decarboxylating) (EC 2.3.1.41), no gene assigned.
- 9-methyl-3-oxo-decanoyl-ACP + H+ + NADPH <=> 9-methyl-3-hydroxy-decanoyl-ACP + NADP+ in the cytosol. 9-methyl-3-oxo-decanoyl-ACPNADP+ oxidoreductase (EC 1.1.1.100), encoded by ERR2230153.contigs.RAST.CDS.1711 or ERR2230153.contigs.RAST.CDS.1761.
- 9-methyl-3-hydroxy-decanoyl-ACP => 9-methyl-trans-dec-2-enoyl-ACP + H2O in the cytosol. 9-methyl-3-hydroxy-decanoyl-ACP hydro-lyase (EC 4.2.1.59), no gene assigned.
- 9-methyl-trans-dec-2-enoyl-ACP + H+ + NADH => 9-methyl-decanoyl-ACP + NAD+ in the cytosol. 9-methyl-trans-dec-2-enoyl-ACPNAD+ oxidoreductase (A-specific) (EC 1.3.1.9), no gene assigned.
- 9-methyl-decanoyl-ACP + H+ + Malonyl-[acyl-carrier protein] => 11-methyl-3-oxo-dodecanoyl-ACP + acyl carrier protein + CO2 in the cytosol. 9-methyl-decanoyl-ACPmalonyl-[acyl-carrier-protein] C-acyltransferase (decarboxylating) (EC 2.3.1.41), no gene assigned.
- 11-methyl-3-oxo-dodecanoyl-ACP + H+ + NADPH <=> 11-methyl-3-hydroxy-dodecanoyl-ACP + NADP+ in the cytosol. 11-methyl-3-oxo-dodecanoyl-ACPNADP+ oxidoreductase (EC 1.1.1.100), encoded by ERR2230153.contigs.RAST.CDS.1761 or ERR2230153.contigs.RAST.CDS.1711.
- 11-methyl-3-hydroxy-dodecanoyl-ACP => 11-methyl-trans-dodec-2-enoyl-ACP + H2O in the cytosol. 11-methyl-3-hydroxy-dodecanoyl-ACP hydro-lyase (EC 4.2.1.59), no gene assigned.
- 11-methyl-trans-dodec-2-enoyl-ACP + H+ + NADH => 11-methyl-dodecanoyl-ACP + NAD+ in the cytosol. 11-methyl-trans-dodec-2-enoyl-ACPNAD+ oxidoreductase (A-specific) (EC 1.3.1.9), no gene assigned.
- 11-methyl-dodecanoyl-ACP + H+ + Malonyl-[acyl-carrier protein] => 13-methyl-3-oxo-tetra-decanoyl-ACP + acyl carrier protein + CO2 in the cytosol. 11-methyl-dodecanoyl-ACPmalonyl-[acyl-carrier-protein] C-acyltransferase (decarboxylating) (EC 2.3.1.41), no gene assigned.
- 13-methyl-3-oxo-tetra-decanoyl-ACP + H+ + NADPH <=> 13-methyl-3-hydroxy-tetra-decanoyl-ACP + NADP+ in the cytosol. 13-methyl-3-oxo-tetra-decanoyl-ACPNADP+ oxidoreductase (EC 1.1.1.100), encoded by ERR2230153.contigs.RAST.CDS.1711 or ERR2230153.contigs.RAST.CDS.1761.
- 13-methyl-3-hydroxy-tetra-decanoyl-ACP => 13-methyl-trans-tetra-dec-2-enoyl-ACP + H2O in the cytosol. 13-methyl-3-hydroxy-tetra-decanoyl-ACP hydro-lyase (EC 4.2.1.59), no gene assigned.
- 13-methyl-trans-tetra-dec-2-enoyl-ACP + H+ + NADH => 13-methyl-tetra-decanoyl-ACP + NAD+ in the cytosol. 13-methyl-trans-tetra-dec-2-enoyl-ACPNAD+ oxidoreductase (A-specific) (EC 1.3.1.9), no gene assigned.
- 13-methyl-tetra-decanoyl-ACP + H+ + Malonyl-[acyl-carrier protein] => 15-methyl-3-oxo-hexa-decanoyl-ACP + acyl carrier protein + CO2 in the cytosol. 13-methyl-tetra-decanoyl-ACPmalonyl-[acyl-carrier-protein] C-acyltransferase (decarboxylating) (EC 2.3.1.41), no gene assigned.
- 15-methyl-3-oxo-hexa-decanoyl-ACP + H+ + NADPH <=> 15-methyl-3-hydroxy-hexa-decanoyl-ACP + NADP+ in the cytosol. 15-methyl-3-oxo-hexa-decanoyl-ACPNADP+ oxidoreductase (EC 1.1.1.100), encoded by ERR2230153.contigs.RAST.CDS.1711 or ERR2230153.contigs.RAST.CDS.1761.
- 15-methyl-3-hydroxy-hexa-decanoyl-ACP => 15-methyl-trans-hexa-dec-2-enoyl-ACP + H2O in the cytosol. 15-methyl-3-hydroxy-hexa-decanoyl-ACP hydro-lyase (EC 4.2.1.59), no gene assigned.
- 15-methyl-trans-hexa-dec-2-enoyl-ACP + H+ + NADPH => 15-methyl-hexa-decanoyl-ACP + NADP+ in the cytosol. 15mtpalm2eACP[c][e]:nad[c]P+ oxidoreductase (A-specific) (EC 1.3.1.10), no gene assigned.
- 2-methylbutanoyl-ACP,2-methylbutyryl-ACP + H+ + Malonyl-[acyl-carrier protein] => 4-methyl-3-oxo-hexanoyl-ACP + acyl carrier protein + CO2 in the cytosol. 4-methyl-3-oxo-hexanoyl-ACPmalonyl-[acyl-carrier-protein] C-acyltransferase (decarboxylating) (EC 2.3.1.41), no gene assigned.
- 4-methyl-3-oxo-hexanoyl-ACP + H+ + NADPH <=> 4-methyl-3-hydroxy-hexanoyl-ACP + NADP+ in the cytosol. 4-methyl-3-oxo-hexanoyl-ACPNADP+ oxidoreductase (EC 1.1.1.100), encoded by ERR2230153.contigs.RAST.CDS.1711 or ERR2230153.contigs.RAST.CDS.1761.
- 4-methyl-3-hydroxy-hexanoyl-ACP => 4-methyl-trans-hex-2-enoyl-ACP + H2O in the cytosol. 4-methyl-3-hydroxy-hexanoyl-ACP hydro-lyase (EC 4.2.1.59), no gene assigned.
- 4-methyl-trans-hex-2-enoyl-ACP + H+ + NADPH => 4-methyl-hexanoyl-ACP + NADP+ in the cytosol. 4mthex2eACP[c][e]:nad[c]P+ oxidoreductase (A-specific) (EC 1.3.1.10), no gene assigned.
- 4-methyl-hexanoyl-ACP + H+ + Malonyl-[acyl-carrier protein] => 6-methyl-3-oxo-octanoyl-ACP + acyl carrier protein + CO2 in the cytosol. 4-methyl-hexanoyl-ACPmalonyl-[acyl-carrier-protein] C-acyltransferase (decarboxylating) (EC 2.3.1.41), no gene assigned.
- 6-methyl-3-oxo-octanoyl-ACP + H+ + NADPH <=> 6-methyl-3-hydroxy-octanoyl-ACP + NADP+ in the cytosol. 6-methyl-3-oxo-octanoyl-ACPNADP+ oxidoreductase (EC 1.1.1.100), encoded by ERR2230153.contigs.RAST.CDS.1711 or ERR2230153.contigs.RAST.CDS.1761.
- 6-methyl-3-hydroxy-octanoyl-ACP => 6-methyl-trans-oct-2-enoyl-ACP + H2O in the cytosol. 6-methyl-3-hydroxy-octanoyl-ACP hydro-lyase (EC 4.2.1.59), no gene assigned.
- 6-methyl-trans-oct-2-enoyl-ACP + H+ + NADH => 6-methyl-octanoyl-ACP + NAD+ in the cytosol. 6-methyl-trans-oct-2-enoyl-ACPNAD+ oxidoreductase (A-specific) (EC 1.3.1.9), no gene assigned.
- 6-methyl-octanoyl-ACP + H+ + Malonyl-[acyl-carrier protein] => 8-methyl-3-oxo-decanoyl-ACP + acyl carrier protein + CO2 in the cytosol. 6-methyl-octanoyl-ACPmalonyl-[acyl-carrier-protein] C-acyltransferase (decarboxylating) (EC 2.3.1.41), no gene assigned.
- 8-methyl-3-oxo-decanoyl-ACP + H+ + NADPH <=> 8-methyl-3-hydroxy-decanoyl-ACP + NADP+ in the cytosol. 8-methyl-3-oxo-decanoyl-ACPNADP+ oxidoreductase (EC 1.1.1.100), encoded by ERR2230153.contigs.RAST.CDS.1761 or ERR2230153.contigs.RAST.CDS.1711.
- 8-methyl-3-hydroxy-decanoyl-ACP => 8-methyl-trans-dec-2-enoyl-ACP + H2O in the cytosol. 8-methyl-3-hydroxy-decanoyl-ACP hydro-lyase (EC 4.2.1.59), no gene assigned.
- 8-methyl-trans-dec-2-enoyl-ACP + H+ + NADH => 8-methyl-decanoyl-ACP + NAD+ in the cytosol. 8-methyl-trans-dec-2-enoyl-ACPNAD+ oxidoreductase (A-specific) (EC 1.3.1.9), no gene assigned.
- 8-methyl-decanoyl-ACP + H+ + Malonyl-[acyl-carrier protein] => 10-methyl-3-oxo-dodecanoyl-ACP + acyl carrier protein + CO2 in the cytosol. 8-methyl-decanoyl-ACPmalonyl-[acyl-carrier-protein] C-acyltransferase (decarboxylating) (EC 2.3.1.41), no gene assigned.
- 10-methyl-3-oxo-dodecanoyl-ACP + H+ + NADPH <=> 10-methyl-3-hydroxy-dodecanoyl-ACP + NADP+ in the cytosol. 10-methyl-3-oxo-dodecanoyl-ACPNADP+ oxidoreductase (EC 1.1.1.100), encoded by ERR2230153.contigs.RAST.CDS.1711 or ERR2230153.contigs.RAST.CDS.1761.
- 10-methyl-3-hydroxy-dodecanoyl-ACP => 10-methyl-trans-dodec-2-enoyl-ACP + H2O in the cytosol. 10-methyl-3-hydroxy-dodecanoyl-ACP hydro-lyase (EC 4.2.1.59), no gene assigned.
- 10-methyl-trans-dodec-2-enoyl-ACP + H+ + NADPH => 10-methyl-dodecanoyl-ACP + NADP+ in the cytosol. 10mtddec2eACP[c][e]:nad[c]P+ oxidoreductase (A-specific) (EC 1.3.1.10), no gene assigned.
- 10-methyl-dodecanoyl-ACP + H+ + Malonyl-[acyl-carrier protein] => 12-methyl-3-oxo-tetra-decanoyl-ACP + acyl carrier protein + CO2 in the cytosol. 10-methyl-dodecanoyl-ACPmalonyl-[acyl-carrier-protein] C-acyltransferase (decarboxylating) (EC 2.3.1.41), no gene assigned.
- 12-methyl-3-oxo-tetra-decanoyl-ACP + H+ + NADPH <=> 12-methyl-3-hydroxy-tetra-decanoyl-ACP + NADP+ in the cytosol. 12-methyl-3-oxo-tetra-decanoyl-ACPNADP+ oxidoreductase (EC 1.1.1.100), encoded by ERR2230153.contigs.RAST.CDS.1761 or ERR2230153.contigs.RAST.CDS.1711.
- 12-methyl-3-hydroxy-tetra-decanoyl-ACP => 12-methyl-trans-tetra-dec-2-enoyl-ACP + H2O in the cytosol. 12-methyl-3-hydroxy-tetra-decanoyl-ACP hydro-lyase (EC 4.2.1.59), no gene assigned.
- 12-methyl-trans-tetra-dec-2-enoyl-ACP + H+ + NADH => 12-methyl-tetra-decanoyl-ACP + NAD+ in the cytosol. 12-methyl-trans-tetra-dec-2-enoyl-ACPNAD+ oxidoreductase (A-specific) (EC 1.3.1.9), no gene assigned.
- 12-methyl-tetra-decanoyl-ACP + H+ + Malonyl-[acyl-carrier protein] => 14-methyl-3-oxo-hexa-decanoyl-ACP + acyl carrier protein + CO2 in the cytosol. 12-methyl-tetra-decanoyl-ACPmalonyl-[acyl-carrier-protein] C-acyltransferase (decarboxylating) (EC 2.3.1.41), no gene assigned.
- 14-methyl-3-oxo-hexa-decanoyl-ACP + H+ + NADPH <=> 14-methyl-3-hydroxy-hexa-decanoyl-ACP + NADP+ in the cytosol. 14-methyl-3-oxo-hexa-decanoyl-ACPNADP+ oxidoreductase (EC 1.1.1.100), encoded by ERR2230153.contigs.RAST.CDS.1711 or ERR2230153.contigs.RAST.CDS.1761.
- 14-methyl-3-hydroxy-hexa-decanoyl-ACP => 14-methyl-trans-hexa-dec-2-enoyl-ACP + H2O in the cytosol. 14-methyl-3-hydroxy-hexa-decanoyl-ACP hydro-lyase (EC 4.2.1.59), no gene assigned.
- 14-methyl-trans-hexa-dec-2-enoyl-ACP + H+ + NADPH => 14-methyl-hexa-decanoyl-ACP + NADP+ in the cytosol. 14mtpalm2eACP[c][e]:nad[c]P+ oxidoreductase (A-specific) (EC 1.3.1.10), no gene assigned.
- ATP + CoA + tetradecanoate (n-C14:0) => AMP + Diphosphate + Tetradecanoyl-CoA (n-C14:0CoA) in the cytosol. Fatty-Acid- Coenzyme A Ligase (Tetradecanoate) (EC 6.2.1.3), encoded by ERR2230153.contigs.RAST.CDS.1593 or ERR2230153.contigs.RAST.CDS.1588 or ERR2230153.contigs.RAST.CDS.363 or ERR2230153.contigs.RAST.CDS.1535.
- ATP + CoA + Hexadecanoate (n-C16:0) => AMP + Palmitoyl-CoA (n-C16:0CoA) + Diphosphate in the cytosol. C160 Fatty Acid Activation (EC 6.2.1.3), encoded by ERR2230153.contigs.RAST.CDS.1535 or ERR2230153.contigs.RAST.CDS.1593 or ERR2230153.contigs.RAST.CDS.1588 or ERR2230153.contigs.RAST.CDS.363.
- ATP + CoA + Hexadecenoate (n-C16:1) <=> AMP + Hexadecenoyl-CoA (n-C16:1CoA) + Diphosphate in the cytosol. Fatty-Acid- Coenzyme A Ligase (Hexadecenoate), encoded by ERR2230153.contigs.RAST.CDS.363 or ERR2230153.contigs.RAST.CDS.1588 or ERR2230153.contigs.RAST.CDS.1593 or ERR2230153.contigs.RAST.CDS.1535.
- ATP + CoA + octadecanoate (n-C18:0) => AMP + Diphosphate + Stearoyl-CoA (n-C18:0CoA) in the cytosol. C180 Fatty Acid Activation (EC 6.2.1.3), encoded by ERR2230153.contigs.RAST.CDS.1593 or ERR2230153.contigs.RAST.CDS.1588 or ERR2230153.contigs.RAST.CDS.363 or ERR2230153.contigs.RAST.CDS.1535.
- ATP + CoA + octadecenoate (n-C18:1) => AMP + Octadecenoyl-CoA (n-C18:1CoA) + Diphosphate in the cytosol. C181 Fatty Acid Activation (EC 6.2.1.3), encoded by ERR2230153.contigs.RAST.CDS.363 or ERR2230153.contigs.RAST.CDS.1588 or ERR2230153.contigs.RAST.CDS.1593 or ERR2230153.contigs.RAST.CDS.1535.
- ATP + CoA + Fatty acid (Anteiso-C15:0) <=> fa4coa,Anteiso-C15:0 CoA Anteisopentadecanoyl-CoA + AMP + Diphosphate in the cytosol. fatty-acid--CoA ligase (ANTEISO15) (EC 6.2.1.3), encoded by ERR2230153.contigs.RAST.CDS.363 or ERR2230153.contigs.RAST.CDS.1588 or ERR2230153.contigs.RAST.CDS.1593 or ERR2230153.contigs.RAST.CDS.1535.
- ATP + CoA + Fatty acid (Anteiso-C17:0) <=> fa12coa,Anteiso-C17:0 CoA Anteisoheptadecanoyl-CoA + AMP + Diphosphate in the cytosol. fatty-acid--CoA ligase (ANTEISO17) (EC 6.2.1.3), encoded by ERR2230153.contigs.RAST.CDS.1535 or ERR2230153.contigs.RAST.CDS.363 or ERR2230153.contigs.RAST.CDS.1593 or ERR2230153.contigs.RAST.CDS.1588.
- ATP + CoA + Fatty acid (Iso-C14:0) <=> AMP + fa1coa,Iso-C14:0 CoA Isotetradecanoyl-CoA + Diphosphate in the cytosol. fatty-acid--CoA ligase (ISO14) (EC 6.2.1.3), encoded by ERR2230153.contigs.RAST.CDS.363 or ERR2230153.contigs.RAST.CDS.1593 or ERR2230153.contigs.RAST.CDS.1588 or ERR2230153.contigs.RAST.CDS.1535.
- ATP + CoA + Fatty acid (Iso-C15:0) <=> AMP + fa3coa,Iso-C15:0 CoA Isopentadecanoyl-CoA + Diphosphate in the cytosol. fatty-acid--CoA ligase (ISO15) (EC 6.2.1.3), encoded by ERR2230153.contigs.RAST.CDS.363 or ERR2230153.contigs.RAST.CDS.1593 or ERR2230153.contigs.RAST.CDS.1588 or ERR2230153.contigs.RAST.CDS.1535.
- ATP + CoA + Fatty acid (iso-C16:0) <=> AMP + fa6coa,Iso-C16:0 CoA Isohexadecanoyl-CoA + Diphosphate in the cytosol. fatty-acid--CoA ligase (ISO16) (EC 6.2.1.3), encoded by ERR2230153.contigs.RAST.CDS.1593 or ERR2230153.contigs.RAST.CDS.1588 or ERR2230153.contigs.RAST.CDS.363 or ERR2230153.contigs.RAST.CDS.1535.
- ATP + CoA + Fatty acid (Iso-C17:0) <=> AMP + fa11coa, Iso-C17:0 CoA Isoheptadecanoyl-CoA + Diphosphate in the cytosol. fatty-acid--CoA ligase (ISO17) (EC 6.2.1.3), encoded by ERR2230153.contigs.RAST.CDS.363 or ERR2230153.contigs.RAST.CDS.1588 or ERR2230153.contigs.RAST.CDS.1593 or ERR2230153.contigs.RAST.CDS.1535.
- Acetyl-ACP + H+ + Malonyl-[acyl-carrier protein] => acyl carrier protein + Acetoacetyl-ACP + CO2 in the cytosol. beta-ketoacyl-ACP synthase (EC 2.3.1.41), no gene assigned.
- Acetoacetyl-ACP + H+ + NADPH <=> (3R)-3-Hydroxyacyl-[acyl-carrier protein] + NADP+ in the cytosol. 3-oxoacyl-[acyl-carrier-protein] reductase (n-C4:0) (EC 1.1.1.100), encoded by ERR2230153.contigs.RAST.CDS.1761 or ERR2230153.contigs.RAST.CDS.1711.
- (3R)-3-Hydroxyacyl-[acyl-carrier protein] => But-2-enoyl-[acyl-carrier protein] + H2O in the cytosol. 3-hydroxyacyl-[acyl-carrier-protein] dehydratase (n-C4:0) (EC 4.2.1.59), no gene assigned.
- But-2-enoyl-[acyl-carrier protein] + H+ + NADH => Butyryl-ACP (n-C4:0ACP) + NAD+ in the cytosol. enoyl-[acyl-carrier-protein] reductase (NADH) (n-C4:0) (EC 1.3.1.9), no gene assigned.
- Butyryl-ACP (n-C4:0ACP) + H+ + Malonyl-[acyl-carrier protein] => 3-Oxohexanoyl-[acyl-carrier protein] + acyl carrier protein + CO2 in the cytosol. 3-oxoacyl-[acyl-carrier-protein] synthase (n-C6:0) (EC 2.3.1.41), no gene assigned.
- 3-Oxohexanoyl-[acyl-carrier protein] + H+ + NADPH <=> (R)-3-Hydroxyhexanoyl-[acyl-carrier protein] + NADP+ in the cytosol. 3-oxoacyl-[acyl-carrier-protein] reductase (n-C6:0) (EC 1.1.1.100), encoded by ERR2230153.contigs.RAST.CDS.1711 or ERR2230153.contigs.RAST.CDS.1761.
- (R)-3-Hydroxyhexanoyl-[acyl-carrier protein] => H2O + trans-Hex-2-enoyl-[acyl-carrier protein] in the cytosol. 3-hydroxyacyl-[acyl-carrier-protein] dehydratase (n-C6:0) (EC 4.2.1.59), no gene assigned.
- H+ + NADH + trans-Hex-2-enoyl-[acyl-carrier protein] => Hexanoyl-ACP (n-C6:0ACP) + NAD+ in the cytosol. enoyl-[acyl-carrier-protein] reductase (NADH) (n-C6:0) (EC 1.3.1.9), no gene assigned.
- H+ + Hexanoyl-ACP (n-C6:0ACP) + Malonyl-[acyl-carrier protein] => 3-Oxooctanoyl-[acyl-carrier protein] + acyl carrier protein + CO2 in the cytosol. 3-oxoacyl-[acyl-carrier-protein] synthase (n-C8:0) (EC 2.3.1.41), no gene assigned.
- 3-Oxooctanoyl-[acyl-carrier protein] + H+ + NADPH <=> (R)-3-Hydroxyoctanoyl-[acyl-carrier protein] + NADP+ in the cytosol. 3-oxoacyl-[acyl-carrier-protein] reductase (n-C8:0) (EC 1.1.1.100), encoded by ERR2230153.contigs.RAST.CDS.1711 or ERR2230153.contigs.RAST.CDS.1761.
- (R)-3-Hydroxyoctanoyl-[acyl-carrier protein] => H2O + trans-Oct-2-enoyl-[acyl-carrier protein] in the cytosol. 3-hydroxyacyl-[acyl-carrier-protein] dehydratase (n-C8:0) (EC 4.2.1.59), no gene assigned.
- H+ + NADH + trans-Oct-2-enoyl-[acyl-carrier protein] => NAD+ + Octanoyl-ACP (n-C8:0ACP) in the cytosol. enoyl-[acyl-carrier-protein] reductase (NADH) (n-C8:0) (EC 1.3.1.9), no gene assigned.
- H+ + Malonyl-[acyl-carrier protein] + Octanoyl-ACP (n-C8:0ACP) => 3-Oxodecanoyl-[acyl-carrier protein] + acyl carrier protein + CO2 in the cytosol. 3-oxoacyl-[acyl-carrier-protein] synthase (n-C10:0) (EC 2.3.1.41), no gene assigned.
- 3-Oxodecanoyl-[acyl-carrier protein] + H+ + NADPH <=> (R)-3-Hydroxydecanoyl-[acyl-carrier protein] + NADP+ in the cytosol. 3-oxoacyl-[acyl-carrier-protein] reductase (n-C10:0) (EC 1.1.1.100), encoded by ERR2230153.contigs.RAST.CDS.1711 or ERR2230153.contigs.RAST.CDS.1761.
- (R)-3-Hydroxydecanoyl-[acyl-carrier protein] => H2O + trans-Dec-2-enoyl-[acyl-carrier protein] in the cytosol. 3-hydroxyacyl-[acyl-carrier-protein] dehydratase (n-C10:0) (EC 4.2.1.59), no gene assigned.
- H+ + NADH + trans-Dec-2-enoyl-[acyl-carrier protein] => Decanoyl-ACP (n-C10:0ACP) + NAD+ in the cytosol. enoyl-[acyl-carrier-protein] reductase (NADH) (n-C10:0) (EC 1.3.1.9), no gene assigned.
- Decanoyl-ACP (n-C10:0ACP) + H+ + Malonyl-[acyl-carrier protein] => 3-Oxododecanoyl-[acyl-carrier protein] + acyl carrier protein + CO2 in the cytosol. 3-oxoacyl-[acyl-carrier-protein] synthase (n-C12:0) (EC 2.3.1.41), no gene assigned.
- 3-Oxododecanoyl-[acyl-carrier protein] + H+ + NADPH <=> (R)-3-Hydroxydodecanoyl-[acyl-carrier protein] + NADP+ in the cytosol. 3-oxoacyl-[acyl-carrier-protein] reductase (n-C12:0) (EC 1.1.1.100), encoded by ERR2230153.contigs.RAST.CDS.1761 or ERR2230153.contigs.RAST.CDS.1711.
- (R)-3-Hydroxydodecanoyl-[acyl-carrier protein] => H2O + trans-Dodec-2-enoyl-[acyl-carrier protein] in the cytosol. 3-hydroxyacyl-[acyl-carrier-protein] dehydratase (n-C12:0) (EC 4.2.1.59), no gene assigned.
- H+ + NADH + trans-Dodec-2-enoyl-[acyl-carrier protein] => Dodecanoyl-ACP (n-C12:0ACP) + NAD+ in the cytosol. enoyl-[acyl-carrier-protein] reductase (NADH) (n-C12:0) (EC 1.3.1.9), no gene assigned.
- Dodecanoyl-ACP (n-C12:0ACP) + H+ + Malonyl-[acyl-carrier protein] => 3-Oxotetradecanoyl-[acyl-carrier protein] + acyl carrier protein + CO2 in the cytosol. 3-oxoacyl-[acyl-carrier-protein] synthase (n-C14:0) (EC 2.3.1.41), no gene assigned.
- 3-Oxotetradecanoyl-[acyl-carrier protein] + H+ + NADPH <=> (R)-3-Hydroxytetradecanoyl-[acyl-carrier protein] + NADP+ in the cytosol. 3-oxoacyl-[acyl-carrier-protein] reductase (n-C14:0) (EC 1.1.1.100), encoded by ERR2230153.contigs.RAST.CDS.1711 or ERR2230153.contigs.RAST.CDS.1761.
- (R)-3-Hydroxytetradecanoyl-[acyl-carrier protein] => H2O + trans-Tetradec-2-enoyl-[acyl-carrier protein] in the cytosol. 3-hydroxyacyl-[acyl-carrier-protein] dehydratase (n-C14:0) (EC 4.2.1.59), no gene assigned.
- H+ + NADH + trans-Tetradec-2-enoyl-[acyl-carrier protein] => Myristoyl-ACP (n-C14:0ACP) + NAD+ in the cytosol. enoyl-[acyl-carrier-protein] reductase (NADH) (n-C14:0) (EC 1.3.1.9), no gene assigned.
- H+ + Malonyl-[acyl-carrier protein] + Myristoyl-ACP (n-C14:0ACP) => 3-Oxohexadecanoyl-[acyl-carrier protein] + acyl carrier protein + CO2 in the cytosol. 3-oxoacyl-[acyl-carrier-protein] synthase (n-C16:0) (EC 2.3.1.41), no gene assigned.
- 3-Oxohexadecanoyl-[acyl-carrier protein] + H+ + NADPH <=> R-3-hydroxypalmitoyl-[acyl-carrier protein] + NADP+ in the cytosol. 3-oxoacyl-[acyl-carrier-protein] reductase (n-C16:0) (EC 1.1.1.100), encoded by ERR2230153.contigs.RAST.CDS.1761 or ERR2230153.contigs.RAST.CDS.1711.
- R-3-hydroxypalmitoyl-[acyl-carrier protein] => H2O + trans-Hexadec-2-enoyl-[acyl-carrier protein] in the cytosol. 3-hydroxyacyl-[acyl-carrier-protein] dehydratase (n-C16:0) (EC 4.2.1.59), no gene assigned.
- H+ + NADH + trans-Hexadec-2-enoyl-[acyl-carrier protein] => NAD+ + Palmitoyl-ACP (n-C16:0ACP) in the cytosol. enoyl-[acyl-carrier-protein] reductase (NADH) (n-C16:0) (EC 1.3.1.9), no gene assigned.
- H+ + Malonyl-[acyl-carrier protein] + Palmitoyl-ACP (n-C16:0ACP) => 3-Oxooctadecanoyl-[acyl-carrier protein] + acyl carrier protein + CO2 in the cytosol. 3-oxoacyl-[acyl-carrier-protein] synthase (n-C18:0) (EC 2.3.1.41), no gene assigned.
- 3-Oxooctadecanoyl-[acyl-carrier protein] + H+ + NADPH <=> (R)-3-Hydroxyoctadecanoyl-[acyl-carrier protein] + NADP+ in the cytosol. 3-oxoacyl-[acyl-carrier-protein] reductase (n-C18:0) (EC 1.1.1.100), encoded by ERR2230153.contigs.RAST.CDS.1761 or ERR2230153.contigs.RAST.CDS.1711.
- (R)-3-Hydroxyoctadecanoyl-[acyl-carrier protein] => H2O + trans-octadec-2-enoyl-[acyl-carrier protein] in the cytosol. 3-hydroxyacyl-[acyl-carrier-protein] dehydratase (n-C18:0) (EC 4.2.1.59), no gene assigned.
- H+ + NADH + trans-octadec-2-enoyl-[acyl-carrier protein] => NAD+ + Octadecanoyl-ACP (n-C18:0ACP) in the cytosol. enoyl-[acyl-carrier-protein] reductase (NADH) (n-C18:0) (EC 1.3.1.9), no gene assigned.

Genes: ERR2230153.contigs.RAST.CDS.1711, ERR2230153.contigs.RAST.CDS.1761, ERR2230153.contigs.RAST.CDS.1593, ERR2230153.contigs.RAST.CDS.1588, ERR2230153.contigs.RAST.CDS.363, ERR2230153.contigs.RAST.CDS.1535